L-methionine biosynthesis via de novo pathway in Sagittula stellata E-37

Class: Amino-acid biosynthesis. Proteins placed by automatic annotation (unreviewed entries).

Sub-pathway: L-homoserine from L-aspartate
Step 1 of 3: aspartate kinase (EC 2.7.2.4). Genes: SSE37_23129 (A3K071)
  L-aspartate + ATP = 4-phospho-L-aspartate + ADP [RHEA:23776]
Step 2 of 3: aspartate-semialdehyde dehydrogenase (EC 1.2.1.11). Genes: asd (SSE37_15798, A3KAB1)
  L-aspartate 4-semialdehyde + phosphate + NADP(+) = 4-phospho-L-aspartate + NADPH + H(+) [RHEA:24284]

Sub-pathway: O-acetyl-L-homoserine from L-homoserine
Step 1 of 1: homoserine O-acetyltransferase (EC 2.3.1.31). Genes: metAA (SSE37_04445, A3K1R9)
  L-homoserine + acetyl-CoA = O-acetyl-L-homoserine + CoA [RHEA:13701]

Not placed at a step:
Other members. Genes: SSE37_22629 (A3JZX1)
